Protein homeostasis > ubiquitin-proteasome system > 26S proteasome > 19S regulatory particle > base subcomplex > regulatory component RPT4
Zea mays, MapMan bin assignment (MapMan store resource 537)

Identifier: 19.2.5.2.1.4
Parent bin: Protein homeostasis > ubiquitin-proteasome system > 26S proteasome > 19S regulatory particle > base subcomplex

Genes assigned to this bin (3):
- LOC100273945 (26S proteasome regulatory subunit 10B homolog A)
- LOC100383510 (26S protease regulatory subunit S10B homolog B)
- LOC100282100 (26S protease regulatory subunit S10B)
